EMBL GEMs Arcobacter skirrowii L403: Glycolysis / Gluconeogenesis
Organism: Arcobacter skirrowii L403
12 reactions and 14 genes.
The model file names no subsystems; reactions are grouped by the subsystem or pathway that their identifiers have in BiGG, VMH, KEGG or MetaCyc, so a group may be only a fragment of its pathway.

- D-Glycerate 2-phosphate <-> H2O + Phosphoenolpyruvate in the cytosol. Enolase (EC 4.2.1.11), encoded by WP_066162228.1.
- ADP + H+ + Phosphoenolpyruvate -> ATP + Pyruvate in the cytosol. Pyruvate kinase (EC 2.7.1.40), encoded by WP_066409138.1.
- CoA + NAD+ + Pyruvate -> Acetyl-CoA + CO2 + NADH in the cytosol. Pyruvate dehydrogenase (EC 2.3.1.12), encoded by WP_066161527.1 and WP_066408982.1 and WP_066408983.1.
- CoA + Pyruvate + 2 Oxidized ferredoxin -> Acetyl-CoA + CO2 + H+ + 2 Reduced ferredoxin in the cytosol. Pyruvate-ferredoxin oxidoreductase (EC 1.2.7.1, 1.2.7.11), no gene assigned.
- D-Fructose 1,6-bisphosphate <-> Dihydroxyacetone phosphate + Glyceraldehyde 3-phosphate in the cytosol. Fructose-bisphosphate aldolase (EC 4.1.2.13), encoded by WP_066352593.1.
- Dihydroxyacetone phosphate <-> Glyceraldehyde 3-phosphate in the cytosol. Triose-phosphate isomerase (EC 5.3.1.1), encoded by WP_066409079.1.
- Glyceraldehyde 3-phosphate + NAD+ + Phosphate <-> 3-Phospho-D-glyceroyl phosphate + H+ + NADH in the cytosol. Glyceraldehyde-3-phosphate dehydrogenase (EC 1.2.1.59), encoded by WP_066409083.1.
- 3-Phospho-D-glyceroyl phosphate + H+ + NADPH -> Glyceraldehyde 3-phosphate + NADP+ + Phosphate in the cytosol. Glyceraldehyde-3-phosphate dehydrogenase (NAD(P)+) (phosphorylating) (EC 1.2.1.59), encoded by WP_066409190.1.
- 3-Phospho-D-glycerate + ATP <-> 3-Phospho-D-glyceroyl phosphate + ADP in the cytosol. Phosphoglycerate kinase (EC 2.7.2.3), encoded by WP_066409082.1.
- D-Fructose 1,6-bisphosphate + H2O -> D-Fructose 6-phosphate + Phosphate in the cytosol. Fructose-bisphosphatase (EC 3.1.3.11), encoded by WP_066407592.1 or WP_066408538.1.
- D-Glucose 6-phosphate <-> D-Fructose 6-phosphate in the cytosol. Glucose-6-phosphate isomerase (EC 5.3.1.9), encoded by WP_066407001.1.
- D-Glycerate 2-phosphate <-> 3-Phospho-D-glycerate in the cytosol. Phosphoglycerate mutase (EC 5.4.2.12), encoded by WP_066409896.1.

Genes: WP_066162228.1, WP_066352593.1, WP_066407592.1, WP_066408538.1, WP_066409083.1, WP_066409190.1, WP_066161527.1, WP_066408982.1, WP_066408983.1, WP_066407001.1, WP_066409082.1, WP_066409896.1, WP_066409138.1, WP_066409079.1